Pathway: Biosynthesis of various plant secondary metabolites - Capsulimonas corticalis
KEGG pathway ccot00999
Organism: Capsulimonas corticalis (Prokaryotes > Bacteria > Armatimonadota > Capsulimonas)
Derived from the reference map by orthology, which does not show that the pathway is active here.
Class: Metabolism > Biosynthesis of other secondary metabolites

Reactions
L-Methionine => S-Adenosyl-L-methionine. Orthophosphate + Diphosphate + S-Adenosyl-L-methionine <=> ATP + L-Methionine + H2O (R00177, EC 2.5.1.6). Catalysed by S-adenosylmethionine synthetase: metK (CCAX7_007090).
cis-beta-D-Glucosyl-2-hydroxycinnamate => cis-2-Hydroxycinnamate. cis-beta-D-Glucosyl-2-hydroxycinnamate + H2O <=> cis-2-Hydroxycinnamate + D-Glucose (R04998, EC 3.2.1.21). Catalysed by beta-glucosidase: bglX (CCAX7_19930), CCAX7_23010, CCAX7_40950, CCAX7_57240, CCAX7_57250, CCAX7_63570; beta-glucosidase: bgl (CCAX7_002830).
